Gut microbiome atlas model msp_0443: Glycerophospholipid metabolism
Organism: unclassified Parabacteroides (metagenomic species pangenome msp_0443)
13 reactions.
The model file names no subsystems; reactions are grouped by the subsystem or pathway that their identifiers have in BiGG, VMH, KEGG or MetaCyc, so a group may be only a fragment of its pathway.

- H2O + Glycerophosphocholine -> Glycerol-3-phosphate + Choline in the cytosol. sn-Glycero-3-phosphocholine glycerophosphohydrolase (EC 3.1.4.2, 3.1.4.46), no gene assigned.
- FAD + Glycerol-3-phosphate <-> Glycerone-phosphate + FADH2 in the cytosol. sn-Glycerol-3-phosphate:(acceptor) 2-oxidoreductase (EC 1.1.99.5), no gene assigned.
- NADH + H+ + Glycerone-phosphate -> NAD + Glycerol-3-phosphate in the cytosol. sn-Glycerol-3-phosphate:NAD+ 2-oxidoreductase (EC 1.1.1.8, 1.1.1.94, 1.1.1.261), no gene assigned.
- CTP + Glycerol-3-phosphate <-> PPi + CDPglycerol in the cytosol. CTP:sn-glycerol-3-phosphate cytidylyltransferase (EC 2.7.7.39), no gene assigned.
- H2O + Glycerophosphoethanolamine -> Glycerol-3-phosphate + Aminoethanol in the cytosol. sn-Glycero-3-phosphoethanolamine glycerophosphohydrolase (EC 3.1.4.2, 3.1.4.46), no gene assigned.
- CTP + Phosphocholine <-> PPi + CDPcholine in the cytosol. CTP:choline-phosphate cytidylyltransferase (EC 2.7.7.15), no gene assigned.
- CTP + 1,2-diacyl-sn-glycerol 3-phosphate <-> PPi + CDP-diacylglycerol in the cytosol. CTP:phosphatidate cytidyltransferase (EC 2.7.7.41), no gene assigned.
- H+ + ps_BS -> CO2 + Phosphatidylethanolamine in the cytosol. Phsophatidyl-L-serine carboxy-lyase (EC 4.1.1.65), no gene assigned.
- H2O + Phosphatidylethanolamine -> Carboxylic acid + H+ + L-1-Lysophosphatidylethanolamine in the cytosol. Phosphatidylethanolamine 1-acylhydrolase (EC 3.1.1.32), no gene assigned.
- 2 Phosphatidylglycerol <-> Glycerol + Cardiolipin in the cytosol. cardiolipin synthase (EC 2.7.8.-), no gene assigned.
- S-Adenosyl-L-methionine + Phosphoethanolamine -> S-Adenosyl-homocysteine + H+ + N-Methylethanolamine phosphate in the cytosol. S-Adenosyl-L-methionine:ethanolamine-phosphate N-methyltransferase (EC 2.1.1.103), no gene assigned.
- S-Adenosyl-homocysteine + H+ + Phosphocholine -> S-Adenosyl-L-methionine + Phosphodimethylethanolamine in the cytosol. S-Adenosyl-L-methionine:phosphodimethylethanolamine (EC 2.1.1.103), no gene assigned.
- S-Adenosyl-L-methionine + N-Methylethanolamine phosphate -> S-Adenosyl-homocysteine + H+ + Phosphodimethylethanolamine in the cytosol. S-Adenosyl-L-methionine:methylethanolamine phosphate (EC 2.1.1.103), no gene assigned.